Organism: Actinidia chinensis
Source: MapMan bin assignment (PLAZA 5.0)

Subunit alpha (2):
Actinidia33488, Actinidia12666

Subunit beta (2):
Actinidia37961, Actinidia29778

Subunit gamma (2):
Actinidia19310, Actinidia33060

Subunit delta (1):
Actinidia17123

Subunit epsilon (3):
Actinidia08112, Actinidia15123, Actinidia37459

Subunit zeta (3):
Actinidia26320, Actinidia17629, Actinidia26297

Subunit eta (2):
Actinidia06356, Actinidia22468

Subunit theta (1):
Actinidia30554

MapMan bin: Cytoskeleton organisation > actin and tubulin folding > CCT chaperonin folding complex
Identifier: 20.3.1
Parent bin: Cytoskeleton organisation > actin and tubulin folding
Child terms with annotated genes: Cytoskeleton organisation > actin and tubulin folding > CCT chaperonin folding complex > subunit alpha (CCT1) (2); Cytoskeleton organisation > actin and tubulin folding > CCT chaperonin folding complex > subunit beta (CCT2) (2); Cytoskeleton organisation > actin and tubulin folding > CCT chaperonin folding complex > subunit gamma (CCT3) (2); Cytoskeleton organisation > actin and tubulin folding > CCT chaperonin folding complex > subunit delta (CCT4) (1); Cytoskeleton organisation > actin and tubulin folding > CCT chaperonin folding complex > subunit epsilon (CCT5) (3); Cytoskeleton organisation > actin and tubulin folding > CCT chaperonin folding complex > subunit zeta (CCT6) (3); Cytoskeleton organisation > actin and tubulin folding > CCT chaperonin folding complex > subunit eta (CCT7) (2); Cytoskeleton organisation > actin and tubulin folding > CCT chaperonin folding complex > subunit theta (CCT8) (1)
